Lactucaxanthin biosynthesis

Organism: Oryza barthii
Source: Plant Reactome R-OBA-1119492; GO: xanthophyll biosynthetic process (GO:0016123)

Inferred computationally, by protein orthology, from the curated rice pathway; names of forms and residue numbers follow that pathway's proteins.

Parent pathway: Secondary metabolism

Steps in order:

Step 1. epsilon-ring hydroxylase
Inputs: epsilon-carotene + O2 + hydrogen donor
Outputs: epsilon,epsilon-carotene-3-diol + H2O + hydrogen acceptor
Location: cytosol
Enzyme or catalyst: OBART10G17620
Leads to: step 2

Step 2. epsilon-ring hydroxylase
Inputs: epsilon,epsilon-carotene-3-diol + O2 + hydrogen donor
Outputs: lactucaxanthin + H2O + hydrogen acceptor
Location: cytosol
Enzyme or catalyst: OBART10G17620

Genes (1): OBART10G17620